Hydrogen sulfide biosynthesis in Nocardioides euryhalodurans

Class: Sulfur metabolism. Proteins placed by automatic annotation (unreviewed entries).

Sub-pathway: sulfite from sulfate
Step 2 of 3: adenylyl-sulfate kinase (EC 2.7.1.25). Genes: cysC (EXE57_14825, A0A4P7GN88)
  adenosine 5'-phosphosulfate + ATP = 3'-phosphoadenylyl sulfate + ADP + H(+) [RHEA:24152]
